One subsystem of EMBL GEMs Paenibacillus odorifer DSM 15391, a genome-scale metabolic model of Paenibacillus odorifer DSM 15391: 8 reactions and 11 genes.
The model file names no subsystems; reactions are grouped by the subsystem or pathway that their identifiers have in BiGG, VMH, KEGG or MetaCyc, so a group may be only a fragment of its pathway.

- L-Alanine <-> D-Alanine in the cytosol. Alanine racemase (EC 5.1.1.1), encoded by alr [WP_036686775_1].
- 2-Oxoglutarate + L-Alanine <-> L-Glutamate + Pyruvate in the cytosol. L-alanine transaminase (EC 2.6.1.2), encoded by PODO_RS08075 [WP_036683526_1].
- 2-Oxoglutarate + L-Aspartate <-> L-Glutamate + Oxaloacetate in the cytosol. Aspartate transaminase (EC 2.6.1.1), encoded by pdxR [WP_036679783_1] or PODO_RS24830 [WP_036679816_1] or PODO_RS00090 [WP_036682555_1] or PODO_RS04990 [WP_038568972_1] or PODO_RS22535 [WP_038572841_1].
- L-Alanine + Oxaloacetate <-> L-Aspartate + Pyruvate in the cytosol. E L-alanine-alpha-keto acid aminotransferase (EC 2.6.1.12), encoded by PODO_RS00090 [WP_036682555_1].
- L-Aspartate + ATP + L-Glutamine + H2O -> AMP + L-Asparagine + L-Glutamate + H+ + Diphosphate in the cytosol. Asparagine synthase (glutamine-hydrolysing) (EC 6.3.5.4), encoded by asnB [WP_036686972_1] or asnB [WP_038571370_1].
- L-Aspartate + H2O + O2 -> Hydrogen peroxide + Ammonium + Oxaloacetate in the cytosol. L-aspartate oxidase (EC 1.4.3.2), encoded by PODO_RS26240 [WP_036680291_1].
- L-Aspartate -> Fumarate + Ammonium in the cytosol. L-aspartase (EC 4.3.1.1), encoded by WP_052097509.1.
- 4-Phospho-L-aspartate + H+ + NADPH -> L-Aspartate 4-semialdehyde + NADP+ + Phosphate in the cytosol. Aspartate semialdehyde dehydrogenase  irreversible (EC 1.2.1.11), encoded by asd [WP_038570412_1].

Genes: alr, PODO_RS08075, asd, asnB, PODO_RS26240, WP_052097509.1, pdxR, PODO_RS24830, PODO_RS00090, PODO_RS04990, PODO_RS22535

Subsystem: Alanine and Aspartate Metabolism